Terpenoid backbone biosynthesis - Thioalkalivibrio sp. K90mix
KEGG pathway tkm00900
Organism: Thioalkalivibrio sp. K90mix (Prokaryotes > Bacteria > other Gammaproteobacteria > Thioalkalivibrio)
Projected from a reference pathway through KEGG orthologs, so not all of it need apply to this organism.
Class: Metabolism > Metabolism of terpenoids and polyketides

[C5 isoprenoid biosynthesis, non-mevalonate pathway (module M00096, partly present)]
Step 1: D-Glyceraldehyde 3-phosphate + Pyruvate <=> 1-Deoxy-D-xylulose 5-phosphate. Pyruvate + D-Glyceraldehyde 3-phosphate <=> 1-Deoxy-D-xylulose 5-phosphate + CO2 (R05636, EC 2.2.1.7). Catalysed by 1-deoxy-D-xylulose-5-phosphate synthase: TK90_0415.
Step 2: 1-Deoxy-D-xylulose 5-phosphate => 2-C-Methyl-D-erythritol 4-phosphate. 2-C-Methyl-D-erythritol 4-phosphate + NADP+ <=> 1-Deoxy-D-xylulose 5-phosphate + NADPH + H+ (R05688, EC 1.1.1.267). Catalysed by 1-deoxy-D-xylulose-5-phosphate reductoisomerase: TK90_1491.
Step 3: 2-C-Methyl-D-erythritol 4-phosphate => 4-(Cytidine 5'-diphospho)-2-C-methyl-D-erythritol. 2-C-Methyl-D-erythritol 4-phosphate + CTP <=> 4-(Cytidine 5'-diphospho)-2-C-methyl-D-erythritol + Diphosphate (R05633, EC 2.7.7.60). Catalysed by 2-C-methyl-D-erythritol 4-phosphate cytidylyltransferase: TK90_1468.
Step 4: 4-(Cytidine 5'-diphospho)-2-C-methyl-D-erythritol => 2-Phospho-4-(cytidine 5'-diphospho)-2-C-methyl-D-erythritol. 4-(Cytidine 5'-diphospho)-2-C-methyl-D-erythritol + ATP <=> 2-Phospho-4-(cytidine 5'-diphospho)-2-C-methyl-D-erythritol + ADP (R05634, EC 2.7.1.148). Catalysed by 4-diphosphocytidyl-2-C-methyl-D-erythritol kinase: TK90_0344.
Step 5: 2-Phospho-4-(cytidine 5'-diphospho)-2-C-methyl-D-erythritol => 2-C-Methyl-D-erythritol 2,4-cyclodiphosphate. 2-Phospho-4-(cytidine 5'-diphospho)-2-C-methyl-D-erythritol <=> 2-C-Methyl-D-erythritol 2,4-cyclodiphosphate + CMP (R05637, EC 4.6.1.12). Catalysed by 2-C-methyl-D-erythritol 2,4-cyclodiphosphate synthase: TK90_1467.
Step 6: 2-C-Methyl-D-erythritol 2,4-cyclodiphosphate => 1-Hydroxy-2-methyl-2-butenyl 4-diphosphate. 2-C-Methyl-D-erythritol 2,4-cyclodiphosphate + 2 Reduced ferredoxin <=> 1-Hydroxy-2-methyl-2-butenyl 4-diphosphate + H2O + 2 Oxidized ferredoxin (R08689, EC 1.17.7.1). Catalysed by (E)-4-hydroxy-3-methylbut-2-enyl-diphosphate synthase: TK90_0582. Alternatively: 1-Hydroxy-2-methyl-2-butenyl 4-diphosphate + H2O + Oxidized flavodoxin <=> 2-C-Methyl-D-erythritol 2,4-cyclodiphosphate + Reduced flavodoxin (R10859, EC 1.17.7.3). Catalysed by (E)-4-hydroxy-3-methylbut-2-enyl-diphosphate synthase: TK90_0582.
Step 7: 1-Hydroxy-2-methyl-2-butenyl 4-diphosphate => Isopentenyl diphosphate. 1-Hydroxy-2-methyl-2-butenyl 4-diphosphate + 2 Reduced ferredoxin + 2 H+ <=> Isopentenyl diphosphate + 2 Oxidized ferredoxin + H2O (R05884, EC 1.17.7.4). Catalysed by 4-hydroxy-3-methylbut-2-en-1-yl diphosphate reductase: TK90_2553.
Step 8: Isopentenyl diphosphate <=> Dimethylallyl diphosphate. Reaction R01123. No gene is listed for this step.

[C10-C20 isoprenoid biosynthesis, bacteria (module M00364, partly present)]
Step 1: Dimethylallyl diphosphate + Isopentenyl diphosphate => Geranyl diphosphate. Dimethylallyl diphosphate + Isopentenyl diphosphate <=> Diphosphate + Geranyl diphosphate (R01658, EC 2.5.1.1). Catalysed by geranylgeranyl diphosphate synthase, type II: TK90_0416.
Step 2: Geranyl diphosphate + Isopentenyl diphosphate => trans,trans-Farnesyl diphosphate. Geranyl diphosphate + Isopentenyl diphosphate <=> Diphosphate + trans,trans-Farnesyl diphosphate (R02003, EC 2.5.1.10). Catalysed by geranylgeranyl diphosphate synthase, type II: TK90_0416.
Step 3: trans,trans-Farnesyl diphosphate + Isopentenyl diphosphate => Geranylgeranyl diphosphate. trans,trans-Farnesyl diphosphate + Isopentenyl diphosphate <=> Diphosphate + Geranylgeranyl diphosphate (R02061, EC 2.5.1.29). Catalysed by geranylgeranyl diphosphate synthase, type II: TK90_0416.

[Further reactions]
trans-Anhydromevalonate 5-phosphate => Isopentenyl phosphate. trans-Anhydromevalonate 5-phosphate <=> Isopentenyl phosphate + CO2 (R12895, EC 4.1.1.126). Catalysed by flavin prenyltransferase: TK90_0360.
1-Hydroxy-2-methyl-2-butenyl 4-diphosphate => Dimethylallyl diphosphate. Dimethylallyl diphosphate + 2 Oxidized ferredoxin + H2O <=> 1-Hydroxy-2-methyl-2-butenyl 4-diphosphate + 2 Reduced ferredoxin + 2 H+ (R08210, EC 1.17.7.4). Catalysed by 4-hydroxy-3-methylbut-2-en-1-yl diphosphate reductase: TK90_2553.
trans,trans-Farnesyl diphosphate => di-trans,poly-cis-Undecaprenyl diphosphate. trans,trans-Farnesyl diphosphate + 8 Isopentenyl diphosphate <=> di-trans,poly-cis-Undecaprenyl diphosphate + 8 Diphosphate (R06447, EC 2.5.1.31). Catalysed by undecaprenyl diphosphate synthase: TK90_1493.
trans,trans-Farnesyl diphosphate => all-trans-Octaprenyl diphosphate. trans,trans-Farnesyl diphosphate + 5 Isopentenyl diphosphate <=> all-trans-Octaprenyl diphosphate + 5 Diphosphate (R09248, EC 2.5.1.90). Catalysed by octaprenyl-diphosphate synthase: TK90_2004.
